Inositol phosphate metabolism - Weissella viridescens
KEGG pathway wvr00562
Organism: Weissella viridescens (Prokaryotes > Bacteria > Bacilli > Weissella)
Genes are placed on KEGG's reference pathway by orthology. The organism may not use every step.
Class: Metabolism > Carbohydrate metabolism

Reactions:
* 1D-myo-Inositol 3-phosphate => myo-Inositol. 1D-myo-Inositol 3-phosphate + H2O <=> myo-Inositol + Orthophosphate (R01187, EC 3.1.3.25). Catalysed by myo-inositol-1(or 4)-monophosphatase: IE337_03800.
* Inositol 1-phosphate => myo-Inositol. Inositol 1-phosphate + H2O <=> myo-Inositol + Orthophosphate (R01185, EC 3.1.3.25). Catalysed by myo-inositol-1(or 4)-monophosphatase: IE337_03800.
* Glycerone phosphate => D-Glyceraldehyde 3-phosphate. D-Glyceraldehyde 3-phosphate <=> Glycerone phosphate (R01015, EC 5.3.1.1). Catalysed by triosephosphate isomerase (TIM): IE337_06420.
* myo-Inositol 4-phosphate => myo-Inositol. myo-Inositol 4-phosphate + H2O <=> myo-Inositol + Orthophosphate (R01186, EC 3.1.3.25). Catalysed by myo-inositol-1(or 4)-monophosphatase: IE337_03800.
